Glycerolipid metabolism in Cavia porcellus

Class: Lipid metabolism. Proteins placed by automatic annotation (unreviewed entries).

Member: diacylglycerol kinase (ATP) (EC 2.7.1.107); alkylglycerol kinase (EC 2.7.1.93). Genes: Dgkq (H0UY96)
  a 1,2-diacyl-sn-glycerol + ATP = a 1,2-diacyl-sn-glycero-3-phosphate + ADP + H(+) [RHEA:10272]
  1,2-di-(9Z-octadecenoyl)-sn-glycerol + ATP = 1,2-di-(9Z-octadecenoyl)-sn-glycero-3-phosphate + ADP + H(+) [RHEA:40327]
  1-octadecanoyl-2-(5Z,8Z,11Z,14Z-eicosatetraenoyl)-sn-glycerol + ATP = 1-octadecanoyl-2-(5Z,8Z,11Z,14Z-eicosatetraenoyl)-sn-glycero-3-phosphate + ADP + H(+) [RHEA:40323]
  a 1-O-alkyl-sn-glycerol + ATP = a 1-O-alkyl-sn-glycero-3-phosphate + ADP + H(+) [RHEA:16937]
  1-O-alkyl-2-acyl-sn-glycerol + ATP = 1-O-alkyl-2-acyl-sn-glycero-3-phosphate + ADP + H(+) [RHEA:44072]
  1-O-hexadecyl-sn-glycerol + ATP = 1-O-hexadecyl-sn-glycero-3-phosphate + ADP + H(+) [RHEA:41672]
  1-O-hexadecyl-2-acetyl-sn-glycerol + ATP = 1-O-hexadecyl-2-acetyl-sn-glycero-3-phosphate + ADP + H(+) [RHEA:41676]
Member: diacylglycerol kinase (ATP) (EC 2.7.1.107). Genes: Dgki (H0VDB1)
  a 1,2-diacyl-sn-glycerol + ATP = a 1,2-diacyl-sn-glycero-3-phosphate + ADP + H(+) [RHEA:10272]
  1,2-di-(9Z-octadecenoyl)-sn-glycerol + ATP = 1,2-di-(9Z-octadecenoyl)-sn-glycero-3-phosphate + ADP + H(+) [RHEA:40327]
  1-octadecanoyl-2-(5Z,8Z,11Z,14Z-eicosatetraenoyl)-sn-glycerol + ATP = 1-octadecanoyl-2-(5Z,8Z,11Z,14Z-eicosatetraenoyl)-sn-glycero-3-phosphate + ADP + H(+) [RHEA:40323]
  1-octadecanoyl-2-(9Z,12Z)-octadecadienoyl-sn-glycerol + ATP = 1-octadecanoyl-2-(9Z,12Z-octadecadienoyl)-sn-glycero-3-phosphate + ADP + H(+) [RHEA:40339]
Member: diacylglycerol kinase (ATP) (EC 2.7.1.107). Genes: DGKE (H0VJ80)
  a 1,2-diacyl-sn-glycerol + ATP = a 1,2-diacyl-sn-glycero-3-phosphate + ADP + H(+) [RHEA:10272]
  1,2-di-(9Z-octadecenoyl)-sn-glycerol + ATP = 1,2-di-(9Z-octadecenoyl)-sn-glycero-3-phosphate + ADP + H(+) [RHEA:40327]
  1-octadecanoyl-2-(5Z,8Z,11Z,14Z-eicosatetraenoyl)-sn-glycerol + ATP = 1-octadecanoyl-2-(5Z,8Z,11Z,14Z-eicosatetraenoyl)-sn-glycero-3-phosphate + ADP + H(+) [RHEA:40323]
  1-octadecanoyl-2-(9Z,12Z)-octadecadienoyl-sn-glycerol + ATP = 1-octadecanoyl-2-(9Z,12Z-octadecadienoyl)-sn-glycero-3-phosphate + ADP + H(+) [RHEA:40339]
  1-hexadecanoyl-2-(5Z,8Z,11Z,14Z-eicosatetraenoyl)-sn-glycerol + ATP = 1-hexadecanoyl-2-(5Z,8Z,11Z,14Z-eicosatetraenoyl)-sn-glycero-3-phosphate + ADP + H(+) [RHEA:40335]
  1,2-di-(5Z,8Z,11Z,14Z)-eicosatetraenoyl-sn-glycerol + ATP = 1,2-di-(5Z,8Z,11Z,14Z)-eicosatetraenoyl-sn-glycero-3-phosphate + ADP + H(+) [RHEA:40351]
  1-eicosanoyl-2-(5Z,8Z,11Z,14Z)-eicosatetraenoyl-sn-glycerol + ATP = 1-eicosanoyl-2-(5Z,8Z,11Z,14Z)-eicosatetraenoyl-sn-glycero-3-phosphate + ADP + H(+) [RHEA:40331]
  1,2-di-(9Z,12Z-octadecadienoyl)-sn-glycerol + ATP = 1,2-di-(9Z,12Z-octadecadienoyl)-sn-glycero-3-phosphate + ADP + H(+) [RHEA:40355]
Member: diacylglycerol kinase (ATP) (EC 2.7.1.107); alkylglycerol kinase (EC 2.7.1.93). Genes: Dgkq (A0A286XW08)
  a 1,2-diacyl-sn-glycerol + ATP = a 1,2-diacyl-sn-glycero-3-phosphate + ADP + H(+) [RHEA:10272]
  1,2-di-(9Z-octadecenoyl)-sn-glycerol + ATP = 1,2-di-(9Z-octadecenoyl)-sn-glycero-3-phosphate + ADP + H(+) [RHEA:40327]
  1-octadecanoyl-2-(5Z,8Z,11Z,14Z-eicosatetraenoyl)-sn-glycerol + ATP = 1-octadecanoyl-2-(5Z,8Z,11Z,14Z-eicosatetraenoyl)-sn-glycero-3-phosphate + ADP + H(+) [RHEA:40323]
  1-O-hexadecyl-2-acetyl-sn-glycerol + ATP = 1-O-hexadecyl-2-acetyl-sn-glycero-3-phosphate + ADP + H(+) [RHEA:41676]
  1-O-hexadecyl-sn-glycerol + ATP = 1-O-hexadecyl-sn-glycero-3-phosphate + ADP + H(+) [RHEA:41672]
  a 1-O-alkyl-sn-glycerol + ATP = a 1-O-alkyl-sn-glycero-3-phosphate + ADP + H(+) [RHEA:16937]
  1-O-alkyl-2-acyl-sn-glycerol + ATP = 1-O-alkyl-2-acyl-sn-glycero-3-phosphate + ADP + H(+) [RHEA:44072]
Member: diacylglycerol kinase (ATP) (EC 2.7.1.107); alkylglycerol kinase (EC 2.7.1.93). Genes: Dgkz (H0VF26)
  a 1,2-diacyl-sn-glycerol + ATP = a 1,2-diacyl-sn-glycero-3-phosphate + ADP + H(+) [RHEA:10272]
  1,2-di-(9Z-octadecenoyl)-sn-glycerol + ATP = 1,2-di-(9Z-octadecenoyl)-sn-glycero-3-phosphate + ADP + H(+) [RHEA:40327]
  1-octadecanoyl-2-(5Z,8Z,11Z,14Z-eicosatetraenoyl)-sn-glycerol + ATP = 1-octadecanoyl-2-(5Z,8Z,11Z,14Z-eicosatetraenoyl)-sn-glycero-3-phosphate + ADP + H(+) [RHEA:40323]
  1,2-didecanoyl-sn-glycerol + ATP = 1,2-didecanoyl-sn-glycero-3-phosphate + ADP + H(+) [RHEA:43428]
  a 1-O-alkyl-sn-glycerol + ATP = a 1-O-alkyl-sn-glycero-3-phosphate + ADP + H(+) [RHEA:16937]
  1-O-alkyl-2-acyl-sn-glycerol + ATP = 1-O-alkyl-2-acyl-sn-glycero-3-phosphate + ADP + H(+) [RHEA:44072]
  1-O-hexadecyl-2-acetyl-sn-glycerol + ATP = 1-O-hexadecyl-2-acetyl-sn-glycero-3-phosphate + ADP + H(+) [RHEA:41676]
  1-O-hexadecyl-sn-glycerol + ATP = 1-O-hexadecyl-sn-glycero-3-phosphate + ADP + H(+) [RHEA:41672]
  1-O-hexadecyl-2-(5Z,8Z,11Z,14Z-eicosatetraenoyl)-sn-glycerol + ATP = 1-O-hexadecyl-2-(5Z,8Z,11Z,14Z-eicosatetraenoyl)-sn-glycero-3-phosphate + ADP + H(+) [RHEA:40403]
  1-hexadecanoyl-2-(9Z-octadecenoyl)-sn-glycerol + ATP = 1-hexadecanoyl-2-(9Z-octadecenoyl)-sn-glycero-3-phosphate + ADP + H(+) [RHEA:43416]
  1-O-hexadecyl-2-(9Z-octadecenoyl)-sn-glycerol + ATP = 1-O-hexadecyl-2-(9Z-octadecenoyl)-sn-glycero-3-phosphate + ADP + H(+) [RHEA:40407]
  1-hexadecanoyl-2-(5Z,8Z,11Z,14Z-eicosatetraenoyl)-sn-glycerol + ATP = 1-hexadecanoyl-2-(5Z,8Z,11Z,14Z-eicosatetraenoyl)-sn-glycero-3-phosphate + ADP + H(+) [RHEA:40335]
  1,2-di-(5Z,8Z,11Z,14Z)-eicosatetraenoyl-sn-glycerol + ATP = 1,2-di-(5Z,8Z,11Z,14Z)-eicosatetraenoyl-sn-glycero-3-phosphate + ADP + H(+) [RHEA:40351]
  1-eicosanoyl-2-(5Z,8Z,11Z,14Z)-eicosatetraenoyl-sn-glycerol + ATP = 1-eicosanoyl-2-(5Z,8Z,11Z,14Z)-eicosatetraenoyl-sn-glycero-3-phosphate + ADP + H(+) [RHEA:40331]
  1-octadecanoyl-2-(4Z,7Z,10Z,13Z,16Z,19Z-docosahexaenoyl)-sn-glycerol + ATP = 1-octadecanoyl-2-(4Z,7Z,10Z,13Z,16Z,19Z-docosahexaenoyl)-sn-glycero-3-phosphate + ADP + H(+) [RHEA:40359]
  1-octadecanoyl-2-(9Z-octadecenoyl)-sn-glycerol + ATP = 1-octadecanoyl-2-(9Z-octadecenoyl)-sn-glycero-3-phosphate + ADP + H(+) [RHEA:43424]
  1,2-ditetradecanoyl-sn-glycerol + ATP = 1,2-ditetradecanoyl-sn-glycero-3-phosphate + ADP + H(+) [RHEA:43444]
  1-(9Z-octadecenoyl)-2-hexadecanoyl-sn-glycerol + ATP = 1-(9Z)-octadecenoyl-2-hexadecanoyl-sn-glycero-3-phosphate + ADP + H(+) [RHEA:43420]
Member: diacylglycerol kinase (ATP) (EC 2.7.1.107). Genes: Dgkg (A0A286XW41)
  a 1,2-diacyl-sn-glycerol + ATP = a 1,2-diacyl-sn-glycero-3-phosphate + ADP + H(+) [RHEA:10272]
  1,2-di-(9Z-octadecenoyl)-sn-glycerol + ATP = 1,2-di-(9Z-octadecenoyl)-sn-glycero-3-phosphate + ADP + H(+) [RHEA:40327]
  1-octadecanoyl-2-(5Z,8Z,11Z,14Z-eicosatetraenoyl)-sn-glycerol + ATP = 1-octadecanoyl-2-(5Z,8Z,11Z,14Z-eicosatetraenoyl)-sn-glycero-3-phosphate + ADP + H(+) [RHEA:40323]
  1,2-didecanoyl-sn-glycerol + ATP = 1,2-didecanoyl-sn-glycero-3-phosphate + ADP + H(+) [RHEA:43428]
  1-octadecanoyl-2-(9Z,12Z)-octadecadienoyl-sn-glycerol + ATP = 1-octadecanoyl-2-(9Z,12Z-octadecadienoyl)-sn-glycero-3-phosphate + ADP + H(+) [RHEA:40339]
Member: diacylglycerol kinase (ATP) (EC 2.7.1.107); alkylglycerol kinase (EC 2.7.1.93). Genes: Dgkz (A0A286XZU2)
  a 1,2-diacyl-sn-glycerol + ATP = a 1,2-diacyl-sn-glycero-3-phosphate + ADP + H(+) [RHEA:10272]
  1,2-di-(9Z-octadecenoyl)-sn-glycerol + ATP = 1,2-di-(9Z-octadecenoyl)-sn-glycero-3-phosphate + ADP + H(+) [RHEA:40327]
  1-octadecanoyl-2-(5Z,8Z,11Z,14Z-eicosatetraenoyl)-sn-glycerol + ATP = 1-octadecanoyl-2-(5Z,8Z,11Z,14Z-eicosatetraenoyl)-sn-glycero-3-phosphate + ADP + H(+) [RHEA:40323]
  1,2-didecanoyl-sn-glycerol + ATP = 1,2-didecanoyl-sn-glycero-3-phosphate + ADP + H(+) [RHEA:43428]
  1-O-hexadecyl-2-acetyl-sn-glycerol + ATP = 1-O-hexadecyl-2-acetyl-sn-glycero-3-phosphate + ADP + H(+) [RHEA:41676]
  1-O-hexadecyl-sn-glycerol + ATP = 1-O-hexadecyl-sn-glycero-3-phosphate + ADP + H(+) [RHEA:41672]
  a 1-O-alkyl-sn-glycerol + ATP = a 1-O-alkyl-sn-glycero-3-phosphate + ADP + H(+) [RHEA:16937]
  1-O-alkyl-2-acyl-sn-glycerol + ATP = 1-O-alkyl-2-acyl-sn-glycero-3-phosphate + ADP + H(+) [RHEA:44072]
  1-O-hexadecyl-2-(9Z-octadecenoyl)-sn-glycerol + ATP = 1-O-hexadecyl-2-(9Z-octadecenoyl)-sn-glycero-3-phosphate + ADP + H(+) [RHEA:40407]
  1-O-hexadecyl-2-(5Z,8Z,11Z,14Z-eicosatetraenoyl)-sn-glycerol + ATP = 1-O-hexadecyl-2-(5Z,8Z,11Z,14Z-eicosatetraenoyl)-sn-glycero-3-phosphate + ADP + H(+) [RHEA:40403]
  1-hexadecanoyl-2-(9Z-octadecenoyl)-sn-glycerol + ATP = 1-hexadecanoyl-2-(9Z-octadecenoyl)-sn-glycero-3-phosphate + ADP + H(+) [RHEA:43416]
  1-eicosanoyl-2-(5Z,8Z,11Z,14Z)-eicosatetraenoyl-sn-glycerol + ATP = 1-eicosanoyl-2-(5Z,8Z,11Z,14Z)-eicosatetraenoyl-sn-glycero-3-phosphate + ADP + H(+) [RHEA:40331]
  1,2-di-(5Z,8Z,11Z,14Z)-eicosatetraenoyl-sn-glycerol + ATP = 1,2-di-(5Z,8Z,11Z,14Z)-eicosatetraenoyl-sn-glycero-3-phosphate + ADP + H(+) [RHEA:40351]
  1-hexadecanoyl-2-(5Z,8Z,11Z,14Z-eicosatetraenoyl)-sn-glycerol + ATP = 1-hexadecanoyl-2-(5Z,8Z,11Z,14Z-eicosatetraenoyl)-sn-glycero-3-phosphate + ADP + H(+) [RHEA:40335]
  1,2-ditetradecanoyl-sn-glycerol + ATP = 1,2-ditetradecanoyl-sn-glycero-3-phosphate + ADP + H(+) [RHEA:43444]
  1-octadecanoyl-2-(9Z-octadecenoyl)-sn-glycerol + ATP = 1-octadecanoyl-2-(9Z-octadecenoyl)-sn-glycero-3-phosphate + ADP + H(+) [RHEA:43424]
  1-(9Z-octadecenoyl)-2-hexadecanoyl-sn-glycerol + ATP = 1-(9Z)-octadecenoyl-2-hexadecanoyl-sn-glycero-3-phosphate + ADP + H(+) [RHEA:43420]
  1-octadecanoyl-2-(4Z,7Z,10Z,13Z,16Z,19Z-docosahexaenoyl)-sn-glycerol + ATP = 1-octadecanoyl-2-(4Z,7Z,10Z,13Z,16Z,19Z-docosahexaenoyl)-sn-glycero-3-phosphate + ADP + H(+) [RHEA:40359]
Member: diacylglycerol kinase (ATP) (EC 2.7.1.107); alkylglycerol kinase (EC 2.7.1.93). Genes: Dgka (H0VFP7)
  a 1,2-diacyl-sn-glycerol + ATP = a 1,2-diacyl-sn-glycero-3-phosphate + ADP + H(+) [RHEA:10272]
  1,2-di-(9Z-octadecenoyl)-sn-glycerol + ATP = 1,2-di-(9Z-octadecenoyl)-sn-glycero-3-phosphate + ADP + H(+) [RHEA:40327]
  1-octadecanoyl-2-(5Z,8Z,11Z,14Z-eicosatetraenoyl)-sn-glycerol + ATP = 1-octadecanoyl-2-(5Z,8Z,11Z,14Z-eicosatetraenoyl)-sn-glycero-3-phosphate + ADP + H(+) [RHEA:40323]
  1,2-didecanoyl-sn-glycerol + ATP = 1,2-didecanoyl-sn-glycero-3-phosphate + ADP + H(+) [RHEA:43428]
  1-O-hexadecyl-2-acetyl-sn-glycerol + ATP = 1-O-hexadecyl-2-acetyl-sn-glycero-3-phosphate + ADP + H(+) [RHEA:41676]
  1-O-alkyl-2-acyl-sn-glycerol + ATP = 1-O-alkyl-2-acyl-sn-glycero-3-phosphate + ADP + H(+) [RHEA:44072]
  1-O-hexadecyl-sn-glycerol + ATP = 1-O-hexadecyl-sn-glycero-3-phosphate + ADP + H(+) [RHEA:41672]
  a 1-O-alkyl-sn-glycerol + ATP = a 1-O-alkyl-sn-glycero-3-phosphate + ADP + H(+) [RHEA:16937]
  1-O-hexadecyl-2-(9Z-octadecenoyl)-sn-glycerol + ATP = 1-O-hexadecyl-2-(9Z-octadecenoyl)-sn-glycero-3-phosphate + ADP + H(+) [RHEA:40407]
  1-O-hexadecyl-2-(5Z,8Z,11Z,14Z-eicosatetraenoyl)-sn-glycerol + ATP = 1-O-hexadecyl-2-(5Z,8Z,11Z,14Z-eicosatetraenoyl)-sn-glycero-3-phosphate + ADP + H(+) [RHEA:40403]
  1-hexadecanoyl-2-(9Z-octadecenoyl)-sn-glycerol + ATP = 1-hexadecanoyl-2-(9Z-octadecenoyl)-sn-glycero-3-phosphate + ADP + H(+) [RHEA:43416]
  2-(9Z-octadecenoyl)-glycerol + ATP = 2-(9Z-octadecenoyl)-sn-glycero-3-phosphate + ADP + H(+) [RHEA:63328]
  1,2-dihexadecanoyl-sn-glycerol + ATP = 1,2-dihexadecanoyl-sn-glycero-3-phosphate + ADP + H(+) [RHEA:63324]
Member: diacylglycerol O-acyltransferase (EC 2.3.1.20); retinol O-fatty-acyltransferase (EC 2.3.1.76). Genes: Dgat1 (H0V5F9)
  2-(9Z-octadecenoyl)-glycerol + hexadecanoyl-CoA = 1-hexadecanoyl-2-(9Z-octadecenoyl)-sn-glycerol + CoA [RHEA:38071]
  an acyl-CoA + a 1,2-diacyl-sn-glycerol = a triacyl-sn-glycerol + CoA [RHEA:10868]
  1,2-di-(9Z-octadecenoyl)-sn-glycerol + (9Z)-octadecenoyl-CoA = 1,2,3-tri-(9Z-octadecenoyl)-glycerol + CoA [RHEA:38219]
  1-O-(9Z-octadecenyl)-glycerol + (9Z)-octadecenoyl-CoA = 1-O-(9Z-octadecyl)-3-(9Z-octadecenoyl)-glycerol + CoA [RHEA:55340]
  1,2-di-(9Z-octadecenoyl)-glycerol + (9Z)-octadecenoate + H(+) = 1,2,3-tri-(9Z-octadecenoyl)-glycerol + H2O [RHEA:38379]
  hexadecan-1-ol + hexadecanoyl-CoA = hexadecyl hexadecanoate + CoA [RHEA:38167]
  13-cis-retinol + hexadecanoyl-CoA = 13-cis-retinyl hexadecanoate + CoA [RHEA:55296]
  2,3-di-(9Z)-octadecenoyl-sn-glycerol + (9Z)-octadecenoyl-CoA = 1,2,3-tri-(9Z-octadecenoyl)-glycerol + CoA [RHEA:38439]
  1-octadecanoyl-2-(5Z,8Z,11Z,14Z-eicosatetraenoyl)-sn-glycerol + (9Z)-octadecenoyl-CoA = 1-octadecanoyl-2-(5Z,8Z,11Z,14Z)-eicosatetraenoyl-3-(9Z)-octadecenoyl-sn-glycerol + CoA [RHEA:38307]
  all-trans-retinol + an acyl-CoA = an all-trans-retinyl ester + CoA [RHEA:11488]
  hexadecane-1,2-diol + 2 hexadecanoyl-CoA = 1,2-O,O-dihexadecanoyl-1,2-hexadecanediol + 2 CoA [RHEA:38211]
  2-(9Z-octadecenoyl)-glycerol + (9Z)-octadecenoyl-CoA = 1,2-di-(9Z-octadecenoyl)-sn-glycerol + CoA [RHEA:37911]
  1-(9Z-octadecenoyl)-glycerol + (9Z)-octadecenoyl-CoA = 1,2-di-(9Z-octadecenoyl)-glycerol + CoA [RHEA:37915]
  hexadecane-1,2-diol + hexadecanoyl-CoA = 2-hydroxyhexadecyl hexadecanoate + CoA [RHEA:38171]
  1-O-(9Z-octadecyl)-3-(9Z-octadecenoyl)-glycerol + (9Z)-octadecenoyl-CoA = 1-O-(9Z-octadecenyl)-2,3-di-(9Z-octadecenoyl)glycerol + CoA [RHEA:55344]
  all-trans-retinol + hexadecanoyl-CoA = all-trans-retinyl hexadecanoate + CoA [RHEA:38175]
  1,3-di-(9Z-octadecenoyl)-glycerol + (9Z)-octadecenoyl-CoA = 1,2,3-tri-(9Z-octadecenoyl)-glycerol + CoA [RHEA:38435]
  1,2-di-(9Z-octadecenoyl)-sn-glycerol + hexadecanoyl-CoA = 1,2-di-(9Z)-octadecenoyl-3-hexadecanoyl-sn-glycerol + CoA [RHEA:38163]
Member: diacylglycerol kinase (ATP) (EC 2.7.1.107). Genes: Dgkk (H0UU19), Dgkh (H0V6Z8), Dgkd (H0VEV4)
  1,2-di-(9Z-octadecenoyl)-sn-glycerol + ATP = 1,2-di-(9Z-octadecenoyl)-sn-glycero-3-phosphate + ADP + H(+) [RHEA:40327]
  a 1,2-diacyl-sn-glycerol + ATP = a 1,2-diacyl-sn-glycero-3-phosphate + ADP + H(+) [RHEA:10272]
Member: diacylglycerol kinase (ATP) (EC 2.7.1.107); acylglycerol kinase (EC 2.7.1.94); ceramide kinase (EC 2.7.1.138). Genes: Agk (H0VTD9)
  1,2-di-(9Z-octadecenoyl)-sn-glycerol + ATP = 1,2-di-(9Z-octadecenoyl)-sn-glycero-3-phosphate + ADP + H(+) [RHEA:40327]
  a 1,2-diacyl-sn-glycerol + ATP = a 1,2-diacyl-sn-glycero-3-phosphate + ADP + H(+) [RHEA:10272]
  a 1-acyl-sn-glycerol + ATP = a 1-acyl-sn-glycero-3-phosphate + ADP + H(+) [RHEA:33747]
  1-(5Z,8Z,11Z,14Z-eicosatetraenoyl)-sn-glycerol + ATP = 1-(5Z,8Z,11Z,14Z-eicosatetraenoyl)-sn-glycero-3-phosphate + ADP + H(+) [RHEA:43328]
  a 2-acylglycerol + ATP = a 2-acyl-sn-glycerol 3-phosphate + ADP + H(+) [RHEA:39847]
  a monoacylglycerol + ATP = a monoacyl-sn-glycero-3-phosphate + ADP + H(+) [RHEA:19293]
  an N-acylsphing-4-enine + ATP = an N-acylsphing-4-enine 1-phosphate + ADP + H(+) [RHEA:17929]
  1-(9Z-octadecenoyl)-sn-glycerol + ATP = 1-(9Z-octadecenoyl)-sn-glycero-3-phosphate + ADP + H(+) [RHEA:41079]
  1-hexadecanoyl-sn-glycerol + ATP = 1-hexadecanoyl-sn-glycero-3-phosphate + ADP + H(+) [RHEA:43308]
  N-(hexanoyl)sphing-4-enine + ATP = N-hexanoylsphing-4-enine 1-phosphate + ADP + H(+) [RHEA:43312]
  2-(5Z,8Z,11Z,14Z-eicosatetraenoyl)-glycerol + ATP = 2-(5Z,8Z,11Z,14Z-eicosatetraenoyl)-sn-glycero-3-phosphate + ADP + H(+) [RHEA:43316]
Member: diacylglycerol kinase (ATP) (EC 2.7.1.107); alkylglycerol kinase (EC 2.7.1.93). Genes: Dgkq (A0A286XC43)
  1,2-di-(9Z-octadecenoyl)-sn-glycerol + ATP = 1,2-di-(9Z-octadecenoyl)-sn-glycero-3-phosphate + ADP + H(+) [RHEA:40327]
  a 1,2-diacyl-sn-glycerol + ATP = a 1,2-diacyl-sn-glycero-3-phosphate + ADP + H(+) [RHEA:10272]
  1-octadecanoyl-2-(5Z,8Z,11Z,14Z-eicosatetraenoyl)-sn-glycerol + ATP = 1-octadecanoyl-2-(5Z,8Z,11Z,14Z-eicosatetraenoyl)-sn-glycero-3-phosphate + ADP + H(+) [RHEA:40323]
  a 1-O-alkyl-sn-glycerol + ATP = a 1-O-alkyl-sn-glycero-3-phosphate + ADP + H(+) [RHEA:16937]
  1-O-alkyl-2-acyl-sn-glycerol + ATP = 1-O-alkyl-2-acyl-sn-glycero-3-phosphate + ADP + H(+) [RHEA:44072]
  1-O-hexadecyl-sn-glycerol + ATP = 1-O-hexadecyl-sn-glycero-3-phosphate + ADP + H(+) [RHEA:41672]
  1-O-hexadecyl-2-acetyl-sn-glycerol + ATP = 1-O-hexadecyl-2-acetyl-sn-glycero-3-phosphate + ADP + H(+) [RHEA:41676]
Member: diacylglycerol kinase (ATP) (EC 2.7.1.107). Genes: Dgki (A0A286X849)
  1,2-di-(9Z-octadecenoyl)-sn-glycerol + ATP = 1,2-di-(9Z-octadecenoyl)-sn-glycero-3-phosphate + ADP + H(+) [RHEA:40327]
  a 1,2-diacyl-sn-glycerol + ATP = a 1,2-diacyl-sn-glycero-3-phosphate + ADP + H(+) [RHEA:10272]
  1-octadecanoyl-2-(5Z,8Z,11Z,14Z-eicosatetraenoyl)-sn-glycerol + ATP = 1-octadecanoyl-2-(5Z,8Z,11Z,14Z-eicosatetraenoyl)-sn-glycero-3-phosphate + ADP + H(+) [RHEA:40323]
  1-octadecanoyl-2-(9Z,12Z)-octadecadienoyl-sn-glycerol + ATP = 1-octadecanoyl-2-(9Z,12Z-octadecadienoyl)-sn-glycero-3-phosphate + ADP + H(+) [RHEA:40339]
Member: diacylglycerol kinase (ATP) (EC 2.7.1.107). Genes: Dgkg (H0VG52)
  1,2-di-(9Z-octadecenoyl)-sn-glycerol + ATP = 1,2-di-(9Z-octadecenoyl)-sn-glycero-3-phosphate + ADP + H(+) [RHEA:40327]
  a 1,2-diacyl-sn-glycerol + ATP = a 1,2-diacyl-sn-glycero-3-phosphate + ADP + H(+) [RHEA:10272]
  1-octadecanoyl-2-(5Z,8Z,11Z,14Z-eicosatetraenoyl)-sn-glycerol + ATP = 1-octadecanoyl-2-(5Z,8Z,11Z,14Z-eicosatetraenoyl)-sn-glycero-3-phosphate + ADP + H(+) [RHEA:40323]
  1,2-didecanoyl-sn-glycerol + ATP = 1,2-didecanoyl-sn-glycero-3-phosphate + ADP + H(+) [RHEA:43428]
Member: diacylglycerol kinase (ATP) (EC 2.7.1.107); alkylglycerol kinase (EC 2.7.1.93). Genes: Dgkz (A0A286X9H4)
  1,2-di-(9Z-octadecenoyl)-sn-glycerol + ATP = 1,2-di-(9Z-octadecenoyl)-sn-glycero-3-phosphate + ADP + H(+) [RHEA:40327]
  a 1,2-diacyl-sn-glycerol + ATP = a 1,2-diacyl-sn-glycero-3-phosphate + ADP + H(+) [RHEA:10272]
  1-octadecanoyl-2-(5Z,8Z,11Z,14Z-eicosatetraenoyl)-sn-glycerol + ATP = 1-octadecanoyl-2-(5Z,8Z,11Z,14Z-eicosatetraenoyl)-sn-glycero-3-phosphate + ADP + H(+) [RHEA:40323]
  1,2-didecanoyl-sn-glycerol + ATP = 1,2-didecanoyl-sn-glycero-3-phosphate + ADP + H(+) [RHEA:43428]
  a 1-O-alkyl-sn-glycerol + ATP = a 1-O-alkyl-sn-glycero-3-phosphate + ADP + H(+) [RHEA:16937]
  1-O-hexadecyl-2-acetyl-sn-glycerol + ATP = 1-O-hexadecyl-2-acetyl-sn-glycero-3-phosphate + ADP + H(+) [RHEA:41676]
  1-O-hexadecyl-sn-glycerol + ATP = 1-O-hexadecyl-sn-glycero-3-phosphate + ADP + H(+) [RHEA:41672]
  1-O-alkyl-2-acyl-sn-glycerol + ATP = 1-O-alkyl-2-acyl-sn-glycero-3-phosphate + ADP + H(+) [RHEA:44072]
  1-O-hexadecyl-2-(9Z-octadecenoyl)-sn-glycerol + ATP = 1-O-hexadecyl-2-(9Z-octadecenoyl)-sn-glycero-3-phosphate + ADP + H(+) [RHEA:40407]
  1-O-hexadecyl-2-(5Z,8Z,11Z,14Z-eicosatetraenoyl)-sn-glycerol + ATP = 1-O-hexadecyl-2-(5Z,8Z,11Z,14Z-eicosatetraenoyl)-sn-glycero-3-phosphate + ADP + H(+) [RHEA:40403]
  1-hexadecanoyl-2-(9Z-octadecenoyl)-sn-glycerol + ATP = 1-hexadecanoyl-2-(9Z-octadecenoyl)-sn-glycero-3-phosphate + ADP + H(+) [RHEA:43416]
  1-hexadecanoyl-2-(5Z,8Z,11Z,14Z-eicosatetraenoyl)-sn-glycerol + ATP = 1-hexadecanoyl-2-(5Z,8Z,11Z,14Z-eicosatetraenoyl)-sn-glycero-3-phosphate + ADP + H(+) [RHEA:40335]
  1,2-di-(5Z,8Z,11Z,14Z)-eicosatetraenoyl-sn-glycerol + ATP = 1,2-di-(5Z,8Z,11Z,14Z)-eicosatetraenoyl-sn-glycero-3-phosphate + ADP + H(+) [RHEA:40351]
  1-eicosanoyl-2-(5Z,8Z,11Z,14Z)-eicosatetraenoyl-sn-glycerol + ATP = 1-eicosanoyl-2-(5Z,8Z,11Z,14Z)-eicosatetraenoyl-sn-glycero-3-phosphate + ADP + H(+) [RHEA:40331]
  1-octadecanoyl-2-(4Z,7Z,10Z,13Z,16Z,19Z-docosahexaenoyl)-sn-glycerol + ATP = 1-octadecanoyl-2-(4Z,7Z,10Z,13Z,16Z,19Z-docosahexaenoyl)-sn-glycero-3-phosphate + ADP + H(+) [RHEA:40359]
  1-octadecanoyl-2-(9Z-octadecenoyl)-sn-glycerol + ATP = 1-octadecanoyl-2-(9Z-octadecenoyl)-sn-glycero-3-phosphate + ADP + H(+) [RHEA:43424]
  1,2-ditetradecanoyl-sn-glycerol + ATP = 1,2-ditetradecanoyl-sn-glycero-3-phosphate + ADP + H(+) [RHEA:43444]
  1-(9Z-octadecenoyl)-2-hexadecanoyl-sn-glycerol + ATP = 1-(9Z)-octadecenoyl-2-hexadecanoyl-sn-glycero-3-phosphate + ADP + H(+) [RHEA:43420]
Member: diacylglycerol kinase (ATP) (EC 2.7.1.107); alkylglycerol kinase (EC 2.7.1.93). Genes: Dgkz (A0A286XH85)
  1,2-di-(9Z-octadecenoyl)-sn-glycerol + ATP = 1,2-di-(9Z-octadecenoyl)-sn-glycero-3-phosphate + ADP + H(+) [RHEA:40327]
  a 1,2-diacyl-sn-glycerol + ATP = a 1,2-diacyl-sn-glycero-3-phosphate + ADP + H(+) [RHEA:10272]
  1-octadecanoyl-2-(5Z,8Z,11Z,14Z-eicosatetraenoyl)-sn-glycerol + ATP = 1-octadecanoyl-2-(5Z,8Z,11Z,14Z-eicosatetraenoyl)-sn-glycero-3-phosphate + ADP + H(+) [RHEA:40323]
  1,2-didecanoyl-sn-glycerol + ATP = 1,2-didecanoyl-sn-glycero-3-phosphate + ADP + H(+) [RHEA:43428]
  a 1-O-alkyl-sn-glycerol + ATP = a 1-O-alkyl-sn-glycero-3-phosphate + ADP + H(+) [RHEA:16937]
  1-O-alkyl-2-acyl-sn-glycerol + ATP = 1-O-alkyl-2-acyl-sn-glycero-3-phosphate + ADP + H(+) [RHEA:44072]
  1-O-hexadecyl-sn-glycerol + ATP = 1-O-hexadecyl-sn-glycero-3-phosphate + ADP + H(+) [RHEA:41672]
  1-O-hexadecyl-2-acetyl-sn-glycerol + ATP = 1-O-hexadecyl-2-acetyl-sn-glycero-3-phosphate + ADP + H(+) [RHEA:41676]
  1-O-hexadecyl-2-(5Z,8Z,11Z,14Z-eicosatetraenoyl)-sn-glycerol + ATP = 1-O-hexadecyl-2-(5Z,8Z,11Z,14Z-eicosatetraenoyl)-sn-glycero-3-phosphate + ADP + H(+) [RHEA:40403]
  1-hexadecanoyl-2-(9Z-octadecenoyl)-sn-glycerol + ATP = 1-hexadecanoyl-2-(9Z-octadecenoyl)-sn-glycero-3-phosphate + ADP + H(+) [RHEA:43416]
  1-O-hexadecyl-2-(9Z-octadecenoyl)-sn-glycerol + ATP = 1-O-hexadecyl-2-(9Z-octadecenoyl)-sn-glycero-3-phosphate + ADP + H(+) [RHEA:40407]
  1-hexadecanoyl-2-(5Z,8Z,11Z,14Z-eicosatetraenoyl)-sn-glycerol + ATP = 1-hexadecanoyl-2-(5Z,8Z,11Z,14Z-eicosatetraenoyl)-sn-glycero-3-phosphate + ADP + H(+) [RHEA:40335]
  1-eicosanoyl-2-(5Z,8Z,11Z,14Z)-eicosatetraenoyl-sn-glycerol + ATP = 1-eicosanoyl-2-(5Z,8Z,11Z,14Z)-eicosatetraenoyl-sn-glycero-3-phosphate + ADP + H(+) [RHEA:40331]
  1,2-di-(5Z,8Z,11Z,14Z)-eicosatetraenoyl-sn-glycerol + ATP = 1,2-di-(5Z,8Z,11Z,14Z)-eicosatetraenoyl-sn-glycero-3-phosphate + ADP + H(+) [RHEA:40351]
  1,2-ditetradecanoyl-sn-glycerol + ATP = 1,2-ditetradecanoyl-sn-glycero-3-phosphate + ADP + H(+) [RHEA:43444]
  1-octadecanoyl-2-(4Z,7Z,10Z,13Z,16Z,19Z-docosahexaenoyl)-sn-glycerol + ATP = 1-octadecanoyl-2-(4Z,7Z,10Z,13Z,16Z,19Z-docosahexaenoyl)-sn-glycero-3-phosphate + ADP + H(+) [RHEA:40359]
  1-(9Z-octadecenoyl)-2-hexadecanoyl-sn-glycerol + ATP = 1-(9Z)-octadecenoyl-2-hexadecanoyl-sn-glycero-3-phosphate + ADP + H(+) [RHEA:43420]
  1-octadecanoyl-2-(9Z-octadecenoyl)-sn-glycerol + ATP = 1-octadecanoyl-2-(9Z-octadecenoyl)-sn-glycero-3-phosphate + ADP + H(+) [RHEA:43424]
Member: diacylglycerol kinase (ATP) (EC 2.7.1.107); alkylglycerol kinase (EC 2.7.1.93). Genes: Dgkz (A0A286XJQ0)
  1,2-di-(9Z-octadecenoyl)-sn-glycerol + ATP = 1,2-di-(9Z-octadecenoyl)-sn-glycero-3-phosphate + ADP + H(+) [RHEA:40327]
  a 1,2-diacyl-sn-glycerol + ATP = a 1,2-diacyl-sn-glycero-3-phosphate + ADP + H(+) [RHEA:10272]
  1-octadecanoyl-2-(5Z,8Z,11Z,14Z-eicosatetraenoyl)-sn-glycerol + ATP = 1-octadecanoyl-2-(5Z,8Z,11Z,14Z-eicosatetraenoyl)-sn-glycero-3-phosphate + ADP + H(+) [RHEA:40323]
  1,2-didecanoyl-sn-glycerol + ATP = 1,2-didecanoyl-sn-glycero-3-phosphate + ADP + H(+) [RHEA:43428]
  1-O-alkyl-2-acyl-sn-glycerol + ATP = 1-O-alkyl-2-acyl-sn-glycero-3-phosphate + ADP + H(+) [RHEA:44072]
  1-O-hexadecyl-sn-glycerol + ATP = 1-O-hexadecyl-sn-glycero-3-phosphate + ADP + H(+) [RHEA:41672]
  a 1-O-alkyl-sn-glycerol + ATP = a 1-O-alkyl-sn-glycero-3-phosphate + ADP + H(+) [RHEA:16937]
  1-O-hexadecyl-2-acetyl-sn-glycerol + ATP = 1-O-hexadecyl-2-acetyl-sn-glycero-3-phosphate + ADP + H(+) [RHEA:41676]
  1-O-hexadecyl-2-(9Z-octadecenoyl)-sn-glycerol + ATP = 1-O-hexadecyl-2-(9Z-octadecenoyl)-sn-glycero-3-phosphate + ADP + H(+) [RHEA:40407]
  1-O-hexadecyl-2-(5Z,8Z,11Z,14Z-eicosatetraenoyl)-sn-glycerol + ATP = 1-O-hexadecyl-2-(5Z,8Z,11Z,14Z-eicosatetraenoyl)-sn-glycero-3-phosphate + ADP + H(+) [RHEA:40403]
  1-hexadecanoyl-2-(9Z-octadecenoyl)-sn-glycerol + ATP = 1-hexadecanoyl-2-(9Z-octadecenoyl)-sn-glycero-3-phosphate + ADP + H(+) [RHEA:43416]
  1-hexadecanoyl-2-(5Z,8Z,11Z,14Z-eicosatetraenoyl)-sn-glycerol + ATP = 1-hexadecanoyl-2-(5Z,8Z,11Z,14Z-eicosatetraenoyl)-sn-glycero-3-phosphate + ADP + H(+) [RHEA:40335]
  1,2-di-(5Z,8Z,11Z,14Z)-eicosatetraenoyl-sn-glycerol + ATP = 1,2-di-(5Z,8Z,11Z,14Z)-eicosatetraenoyl-sn-glycero-3-phosphate + ADP + H(+) [RHEA:40351]
  1-eicosanoyl-2-(5Z,8Z,11Z,14Z)-eicosatetraenoyl-sn-glycerol + ATP = 1-eicosanoyl-2-(5Z,8Z,11Z,14Z)-eicosatetraenoyl-sn-glycero-3-phosphate + ADP + H(+) [RHEA:40331]
  1-octadecanoyl-2-(4Z,7Z,10Z,13Z,16Z,19Z-docosahexaenoyl)-sn-glycerol + ATP = 1-octadecanoyl-2-(4Z,7Z,10Z,13Z,16Z,19Z-docosahexaenoyl)-sn-glycero-3-phosphate + ADP + H(+) [RHEA:40359]
  1-octadecanoyl-2-(9Z-octadecenoyl)-sn-glycerol + ATP = 1-octadecanoyl-2-(9Z-octadecenoyl)-sn-glycero-3-phosphate + ADP + H(+) [RHEA:43424]
  1-(9Z-octadecenoyl)-2-hexadecanoyl-sn-glycerol + ATP = 1-(9Z)-octadecenoyl-2-hexadecanoyl-sn-glycero-3-phosphate + ADP + H(+) [RHEA:43420]
  1,2-ditetradecanoyl-sn-glycerol + ATP = 1,2-ditetradecanoyl-sn-glycero-3-phosphate + ADP + H(+) [RHEA:43444]
